MapMan bin: Protein homeostasis > proteolysis > aspartic-type peptidase activities
Species: Aquilegia oxysepala
Database: MapMan bin assignment (PLAZA 5.0)
Identifier: 19.4.3
Parent bin: Protein homeostasis > proteolysis
Child terms with annotated genes: Protein homeostasis > proteolysis > aspartic-type peptidase activities > A1-class protease (Pepsin) (70)

Protein homeostasis > proteolysis > aspartic-type peptidase activities > A1-class protease (Pepsin) (70):
Aqoxy3G03944, Aqoxy4G03084, Aqoxy5G01959, Aqoxy2G04038, Aqoxy1G02650, Aqoxy6G00190, Aqoxy4G00569, Aqoxy6G00251, Aqoxy5G04217, Aqoxy2G00383, Aqoxy1G01727, Aqoxy5G00527, Aqoxy5G00769, Aqoxy7G03327, Aqoxy5G04216, Aqoxy4G02669, Aqoxy3G01471, Aqoxy2G04039, Aqoxy5G00524, Aqoxy5G04104, Aqoxy6G02811, Aqoxy2G03276, Aqoxy5G04215, Aqoxy3G00347, Aqoxy5G01404,
Aqoxy4G00295, Aqoxy4G00358, Aqoxy5G04220, Aqoxy5G04223, Aqoxy1G03376, Aqoxy2G02605, Aqoxy4G00804, Aqoxy5G00526, Aqoxy2G02485, Aqoxy1G03285, Aqoxy1G01652, Aqoxy2G02604, Aqoxy1G03287, Aqoxy5G00033, Aqoxy1G03106, Aqoxy5G01317, Aqoxy6G02078, Aqoxy3G03930, Aqoxy5G04219, Aqoxy5G03060, Aqoxy7G01535, Aqoxy5G00522, Aqoxy5G01316, Aqoxy1G03286, Aqoxy1G01025,
Aqoxy7G01534, Aqoxy2G03085, Aqoxy2G02277, Aqoxy5G04221, Aqoxy5G04222, Aqoxy1G02649, Aqoxy5G01318, Aqoxy7G00076, Aqoxy5G01832, Aqoxy7G00757, Aqoxy1G03284, Aqoxy3G01468, Aqoxy5G00523, Aqoxy4G00803, Aqoxy3G00390, Aqoxy5G02909, Aqoxy2G03086, Aqoxy5G04218, Aqoxy3G04319, Aqoxy6G00252
